L-methionine biosynthesis via salvage pathway in Hassallia byssoidea VB512170

Class: Amino-acid biosynthesis. Proteins placed by automatic annotation (unreviewed entries).

Sub-pathway: S-methyl-5-thio-alpha-D-ribose 1-phosphate from S-methyl-5'-thioadenosine (phosphorylase route)
Step 1 of 1: S-methyl-5'-thioadenosine phosphorylase (EC 2.4.2.28). Genes: mtnP (PI95_003355, A0A846H344)
  S-methyl-5'-thioadenosine + phosphate = 5-(methylsulfanyl)-alpha-D-ribose 1-phosphate + adenine [RHEA:11852]

Sub-pathway: L-methionine from S-methyl-5-thio-alpha-D-ribose 1-phosphate
Step 1 of 6: S-methyl-5-thioribose-1-phosphate isomerase (EC 5.3.1.23). Genes: mtnA (PI95_001900, A0A846H2N8)
  5-(methylsulfanyl)-alpha-D-ribose 1-phosphate = 5-(methylsulfanyl)-D-ribulose 1-phosphate [RHEA:19989]
